Organism: Lysinibacter cavernae. Proteins placed by automatic annotation (unreviewed entries).

Sub-pathway: L-serine from 3-phospho-D-glycerate
Step 1 of 3: phosphoglycerate dehydrogenase (EC 1.1.1.95); 2-oxoglutarate reductase (EC 1.1.1.399). Genes: FHX76_000044 (A0A7X5TRH4)
  (2R)-3-phosphoglycerate + NAD(+) = 3-phosphooxypyruvate + NADH + H(+) [RHEA:12641]
  (R)-2-hydroxyglutarate + NAD(+) = 2-oxoglutarate + NADH + H(+) [RHEA:49612]
Step 2 of 3: phosphoserine transaminase (EC 2.6.1.52). Genes: FHX76_001627 (A0A7X5R134)
  O-phospho-L-serine + 2-oxoglutarate = 3-phosphooxypyruvate + L-glutamate [RHEA:14329]
  4-(phosphooxy)-L-threonine + 2-oxoglutarate = (R)-3-hydroxy-2-oxo-4-phosphooxybutanoate + L-glutamate [RHEA:16573]
Step 3 of 3: phosphoserine phosphatase (EC 3.1.3.3). Genes: FHX76_000676 (A0A7X5TT10)
  O-phospho-L-serine + H2O = L-serine + phosphate [RHEA:21208]
  O-phospho-D-serine + H2O = D-serine + phosphate [RHEA:24873]

Pathway: L-serine biosynthesis (amino-acid biosynthesis) in Lysinibacter cavernae.
